Organism: Hordeum vulgare
Source: MapMan bin assignment (PLAZA 5.0)

Genes assigned to this bin (1):
- Horvu_MOREX_2H01G223200

MapMan bin: Protein biosynthesis > ribosome biogenesis > large ribosomal subunit (LSU) > LSU processome > pre-60S ribosomal subunit nuclear assembly > PES-BOP1-WDR12 (PeBoW) complex > component WDR12
Identifier: 17.1.2.2.1.10.3
Parent bin: Protein biosynthesis > ribosome biogenesis > large ribosomal subunit (LSU) > LSU processome > pre-60S ribosomal subunit nuclear assembly > PES-BOP1-WDR12 (PeBoW) complex
